# Pentose phosphate pathway - Candidatus Haliotispira prima
KEGG pathway hpri00030
Organism: Candidatus Haliotispira prima (Prokaryotes > Bacteria > Spirochaetota > Haliotispira)
Genes are placed on KEGG's reference pathway by orthology. The organism may not use every step.
Only part of this genome's gene assignments is listed here.
Class: Metabolism > Carbohydrate metabolism

The pentose phosphate pathway is a process of glucose turnover that produces NADPH as reducing equivalents and pentoses as essential parts of nucleotides. There are two different phases in the pathway. One is irreversible oxidative phase in which glucose-6P is converted to ribulose-5P by oxidative decarboxylation, and NADPH is generated. The other is reversible non-oxidative phase in which phosphorylated sugars are interconverted to generate xylulose-5P, ribulose-5P, and ribose-5P. Phosphoribosyl pyrophosphate (PRPP) formed from ribose-5P is an activated compound used in the biosynthesis of histidine and purine/pyrimidine nucleotides. This pathway map also shows the Entner-Doudoroff pathway where 6-P-gluconate is dehydrated and then cleaved into pyruvate and glyceraldehyde-3P.

## Pentose phosphate pathway (Pentose phosphate cycle) (module M00004, partly present)
1) beta-D-Glucose 6-phosphate => D-Glucono-1,5-lactone 6-phosphate. Reaction R02736 or R10907.
2) D-Glucono-1,5-lactone 6-phosphate => 6-Phospho-D-gluconate. Reaction R02035.
3) 6-Phospho-D-gluconate => D-Ribulose 5-phosphate. 6-Phospho-D-gluconate + NADP+ <=> D-Ribulose 5-phosphate + CO2 + NADPH + H+ (R01528, EC 1.1.1.44). Catalysed by 6-phosphogluconate dehydrogenase: gnd (P0082_03840). Alternatively: 6-Phospho-D-gluconate + NAD+ <=> D-Ribulose 5-phosphate + CO2 + NADH + H+ (R10221, EC 1.1.1.343). Catalysed by 6-phosphogluconate dehydrogenase: gnd.
4) D-Ribulose 5-phosphate <=> D-Xylulose 5-phosphate (R01529, EC 5.1.3.1). Catalysed by ribulose-phosphate 3-epimerase: rpe (P0082_06890).
5) From the product of step 3: D-Ribulose 5-phosphate <=> D-Ribose 5-phosphate. Reaction R01056.
6) D-Ribose 5-phosphate + D-Xylulose 5-phosphate <=> Sedoheptulose 7-phosphate + D-Glyceraldehyde 3-phosphate. Reaction R01641.
7) Sedoheptulose 7-phosphate + D-Glyceraldehyde 3-phosphate <=> D-Erythrose 4-phosphate + D-Fructose 6-phosphate (R08575, EC 2.2.1.2). Catalysed by transaldolase: tal (P0082_09570).
8) D-Erythrose 4-phosphate + D-Xylulose 5-phosphate <=> D-Fructose 6-phosphate + D-Glyceraldehyde 3-phosphate. Reaction R01067.
9) D-Fructose 6-phosphate <=> alpha-D-Glucose 6-phosphate. alpha-D-Glucose 6-phosphate <=> D-Fructose 6-phosphate (R13199, EC 5.3.1.9). Catalysed by glucose-6-phosphate isomerase: pgi (P0082_02025).
10) alpha-D-Glucose 6-phosphate <=> beta-D-Glucose 6-phosphate (R02739, EC 5.3.1.9). Catalysed by glucose-6-phosphate isomerase: pgi.

## Further reactions
* D-Fructose 1,6-bisphosphate <=> D-Glyceraldehyde 3-phosphate. D-Fructose 1,6-bisphosphate <=> Glycerone phosphate + D-Glyceraldehyde 3-phosphate (R01068, EC 4.1.2.13). Catalysed by fructose-bisphosphate aldolase, class II: fbaA (P0082_05990).
* 2-Dehydro-3-deoxy-6-phospho-D-gluconate <=> D-Glyceraldehyde 3-phosphate + Pyruvate (R05605, EC 4.1.2.14). Catalysed by 2-dehydro-3-deoxyphosphogluconate aldolase / (4S)-4-hydroxy-2-oxoglutarate aldolase: eda (P0082_11800).
* D-Ribose 5-phosphate <=> 5-Phospho-alpha-D-ribose 1-diphosphate. ATP + D-Ribose 5-phosphate <=> AMP + 5-Phospho-alpha-D-ribose 1-diphosphate (R01049, EC 2.7.6.1). Catalysed by ribose-phosphate pyrophosphokinase: prs (P0082_08350).
* D-Fructose 1,6-bisphosphate => D-Fructose 6-phosphate. D-Fructose 1,6-bisphosphate + H2O <=> D-Fructose 6-phosphate + Orthophosphate (R00762, EC 3.1.3.11). Catalysed by fructose-1,6-bisphosphatase I / sedoheptulose-1,7-bisphosphatase: P0082_03155.
* alpha-D-Glucose 6-phosphate <=> beta-D-Fructose 6-phosphate (R02740, EC 5.3.1.9). Catalysed by glucose-6-phosphate isomerase: pgi.
* 2-Deoxy-D-ribose 5-phosphate <=> D-Glyceraldehyde 3-phosphate. 2-Deoxy-D-ribose 5-phosphate <=> D-Glyceraldehyde 3-phosphate + Acetaldehyde (R01066, EC 4.1.2.4). Catalysed by deoxyribose-phosphate aldolase: deoC (P0082_02570).

## Modules complete in this genome
* PRPP biosynthesis, ribose-5P => PRPP (M00005)
* Pentose phosphate pathway, non-oxidative phase, fructose-6P => ribose-5P (M00007)
